MapMan bin: Protein biosynthesis > ribosome biogenesis > large ribosomal subunit (LSU) > LSU proteome > component eL32
Species: Solanum lycopersicum
Database: MapMan bin assignment (MapMan store resource 539)
Identifier: 17.1.2.1.35
Parent bin: Protein biosynthesis > ribosome biogenesis > large ribosomal subunit (LSU) > LSU proteome

Genes assigned to this bin (3):
- LOC101253152 (large ribosomal subunit protein eL32z)
- LOC101254318 (large ribosomal subunit protein eL32z)
- Solyc02g150130
